L-threonine biosynthesis in Mergibacter septicus

Class: Amino-acid biosynthesis. Proteins placed by automatic annotation (unreviewed entries).

Sub-pathway: L-threonine from L-aspartate
Step 1 of 5: aspartate kinase (EC 2.7.2.4). Genes: CEP48_03745 (A0A8E3S9V2)
  L-aspartate + ATP = 4-phospho-L-aspartate + ADP [RHEA:23776]
Step 1 of 5: aspartate kinase (EC 2.7.2.4); homoserine dehydrogenase (EC 1.1.1.3). Genes: CEP48_00530 (A0A8D4IZ48), metL (CEP48_05305, A0A8E3MGN2)
  L-aspartate + ATP = 4-phospho-L-aspartate + ADP [RHEA:23776]
  L-homoserine + NAD(+) = L-aspartate 4-semialdehyde + NADH + H(+) [RHEA:15757]
  L-homoserine + NADP(+) = L-aspartate 4-semialdehyde + NADPH + H(+) [RHEA:15761]
Step 2 of 5: aspartate-semialdehyde dehydrogenase (EC 1.2.1.11). Genes: asd (CEP48_06105, A0A8E3SC08)
  L-aspartate 4-semialdehyde + phosphate + NADP(+) = 4-phospho-L-aspartate + NADPH + H(+) [RHEA:24284]
Step 4 of 5: homoserine kinase (EC 2.7.1.39). Genes: thrB (CEP48_00525, A0A8D4LMT8)
  L-homoserine + ATP = O-phospho-L-homoserine + ADP + H(+) [RHEA:13985]
Step 5 of 5: threonine synthase (EC 4.2.3.1). Genes: CEP48_00520 (A0A8D4IZC4)
  O-phospho-L-homoserine + H2O = L-threonine + phosphate [RHEA:10840]
